A KEGG organism pathway
Organism: Paenibacillus naphthalenovorans (Prokaryotes > Bacteria > Bacilli > Paenibacillus)
Projected from a reference pathway through KEGG orthologs, so not all of it need apply to this organism.

Genes
  IJ22_31150: 16S ribosomal RNA [K01977]
  IJ22_32160: 16S ribosomal RNA [K01977]
  IJ22_34750: 16S ribosomal RNA [K01977]
  IJ22_38950: 16S ribosomal RNA [K01977]
  IJ22_41090: 16S ribosomal RNA [K01977]
  IJ22_42780: 16S ribosomal RNA [K01977]
  IJ22_44810: 16S ribosomal RNA [K01977]
  IJ22_45490: 16S ribosomal RNA [K01977]
  IJ22_46260: 16S ribosomal RNA [K01977]
  IJ22_50440: 16S ribosomal RNA [K01977]
  IJ22_51970: 16S ribosomal RNA [K01977]
  IJ22_00010: 23S ribosomal RNA [K01980]
  IJ22_31140: 23S ribosomal RNA [K01980]
  IJ22_32150: 23S ribosomal RNA [K01980]
  IJ22_34710: 23S ribosomal RNA [K01980]
  IJ22_38940: 23S ribosomal RNA [K01980]
  IJ22_41070: 23S ribosomal RNA [K01980]
  IJ22_42740: 23S ribosomal RNA [K01980]
  IJ22_44850: 23S ribosomal RNA [K01980]
  IJ22_45500: 23S ribosomal RNA [K01980]
  IJ22_46270: 23S ribosomal RNA [K01980]
  IJ22_50450: 23S ribosomal RNA [K01980]
  IJ22_00020: 5S ribosomal RNA [K01985]
  IJ22_31130: 5S ribosomal RNA [K01985]
  IJ22_32140: 5S ribosomal RNA [K01985]
  IJ22_34700: 5S ribosomal RNA [K01985]
  IJ22_34740: 5S ribosomal RNA [K01985]
  IJ22_38930: 5S ribosomal RNA [K01985]
  IJ22_42730: 5S ribosomal RNA [K01985]
  IJ22_42770: 5S ribosomal RNA [K01985]
  IJ22_44820: 5S ribosomal RNA [K01985]
  IJ22_45510: 5S ribosomal RNA [K01985]
  IJ22_46280: 5S ribosomal RNA [K01985]
  IJ22_50460: 5S ribosomal RNA [K01985]
  IJ22_23300: ribosomal protein S1 [K02945]
  IJ22_12890: ribosomal protein S2 [K02967]
  IJ22_45900: ribosomal protein S3 [K02982]
  IJ22_11500: ribosomal protein S4 [K02986]
  IJ22_46000: ribosomal protein S5 [K02988]
  IJ22_43070: ribosomal protein S6 [K02990]
  IJ22_45800: ribosomal protein S7 [K02992]
  IJ22_45970: ribosomal protein S8 [K02994]
  IJ22_46150: ribosomal protein S9 [K02996]
  IJ22_45830: ribosomal protein S10 [K02946]
  IJ22_46100: ribosomal protein S11 [K02948]
  IJ22_45790: ribosomal protein S12 [K02950]
  IJ22_46090: ribosomal protein S13 [K02952]
  IJ22_13080: ribosomal protein S15 [K02956]
  IJ22_12240: ribosomal protein S16 [K02959]
  IJ22_45930: ribosomal protein S17 [K02961]
  IJ22_43090: ribosomal protein S18 [K02963]
  IJ22_45880: ribosomal protein S19 [K02965]
  IJ22_08920: ribosomal protein S20 [K02968]
  IJ22_45720: ribosomal protein L1 [K02863]
  IJ22_45870: ribosomal protein L2 [K02886]
  IJ22_45840: ribosomal protein L3 [K02906]
  IJ22_45850: ribosomal protein L4 [K02926]
  IJ22_45960: ribosomal protein L5 [K02931]
  IJ22_45980: ribosomal protein L6 [K02933]
  IJ22_45780: ribosomal protein L7Ae [K07590]
  IJ22_43140: ribosomal protein L9 [K02939]
  IJ22_45730: ribosomal protein L10 [K02864]
  IJ22_45710: ribosomal protein L11 [K02867]
  IJ22_45740: ribosomal protein L7/L12 [K02935]
  IJ22_46140: ribosomal protein L13 [K02871]
  IJ22_45940: ribosomal protein L14 [K02874]
  IJ22_46020: ribosomal protein L15 [K02876]
  IJ22_45910: ribosomal protein L16 [K02878]
  IJ22_46120: ribosomal protein L17 [K02879]
  IJ22_45990: ribosomal protein L18 [K02881]
  IJ22_12320: ribosomal protein L19 [K02884]
  IJ22_37360: ribosomal protein L20 [K02887]
  IJ22_28630: ribosomal protein L21 [K02888]
  IJ22_45890: ribosomal protein L22 [K02890]
  IJ22_45860: ribosomal protein L23 [K02892]
  IJ22_45950: ribosomal protein L24 [K02895]
  IJ22_45110: ribosomal protein L25 [K02897]
  IJ22_28610: ribosomal protein L27 [K02899]
  IJ22_11880: ribosomal protein L28 [K02902]
  IJ22_45920: ribosomal protein L29 [K02904]
  IJ22_46010: ribosomal protein L30 [K02907]
  IJ22_44730: ribosomal protein L31 [K02909]
  IJ22_12110: ribosomal protein L32 [K02911]
  IJ22_05340: ribosomal protein L33 [K02913]
  IJ22_42880: ribosomal protein L34 [K02914]
  IJ22_37370: ribosomal protein L35 [K02916]
  IJ22_46080: ribosomal protein L36 [K02919]

The pathway described above: Ribosome - Paenibacillus naphthalenovorans
KEGG pathway pnp03010
Class: Genetic Information Processing > Translation
